Organism: Ruegeria pomeroyi DSS-3
Source: RPOM246200Cyc 24.0 (computationally predicted pathway/genome database)

Reactions in order:
1. ethanol + NAD+ <=> acetaldehyde + NADH + H+ (EC 1.1.1.1)
   enzyme: alcohol dehydrogenase, encoded by SPO_RS17210, SPO_RS09600
2. acetaldehyde + H2O + NAD+ => acetate + NADH + 2 H+ (EC 1.2.1.3)
   enzyme: acetaldehyde dehydrogenase, encoded by SPO_RS01200; evidence: computational, PMID 15189570
3. coenzyme A + acetate + ATP => acetyl-CoA + diphosphate + AMP (EC 6.2.1.1)
   enzyme: acetyl-CoA synthetase, encoded by SPO_RS21800
   enzyme: acetoacetyl-CoA synthetase, encoded by SPO_RS09945
   enzyme: AMP-dependent synthetase, encoded by SPO_RS14180
   enzyme: acetyl-coenzyme A synthetase, encoded by SPO_RS09225

Genes (7): SPO_RS17210, SPO_RS09600, SPO_RS01200, SPO_RS21800, SPO_RS09945, SPO_RS14180, SPO_RS09225

This is the pathway ethanol degradation II

Identifier: PWY66-21
Pathway class: Ethanol Degradation
Evidence: computational
